Organism: Methylomonas denitrificans. Proteins placed by automatic annotation (unreviewed entries).

Sub-pathway: L-histidine from 5-phospho-alpha-D-ribose 1-diphosphate
Step 1 of 9: ATP phosphoribosyltransferase (EC 2.4.2.17). Genes: hisG (JT25_007265, A0A126T2J3)
  1-(5-phospho-beta-D-ribosyl)-ATP + diphosphate = 5-phospho-alpha-D-ribose 1-diphosphate + ATP [RHEA:18473]
Step 2 of 9: phosphoribosyl-ATP diphosphatase (EC 3.6.1.31). Genes: hisE (JT25_009955, A0A126T414)
  1-(5-phospho-beta-D-ribosyl)-ATP + H2O = 1-(5-phospho-beta-D-ribosyl)-5'-AMP + diphosphate + H(+) [RHEA:22828]
Step 3 of 9: phosphoribosyl-AMP cyclohydrolase (EC 3.5.4.19); phosphoribosyl-ATP diphosphatase (EC 3.6.1.31). Genes: hisI (JT25_007595, A0A126T2Q6)
  1-(5-phospho-beta-D-ribosyl)-5'-AMP + H2O = 1-(5-phospho-beta-D-ribosyl)-5-[(5-phospho-beta-D-ribosylamino)methylideneamino]imidazole-4-carboxamide [RHEA:20049]
  1-(5-phospho-beta-D-ribosyl)-ATP + H2O = 1-(5-phospho-beta-D-ribosyl)-5'-AMP + diphosphate + H(+) [RHEA:22828]
Step 4 of 9: 1-(5-phosphoribosyl)-5-[(5-phosphoribosylamino)methylideneamino]imidazole-4-carboxamide isomerase (EC 5.3.1.16). Genes: hisA (JT25_007605, A0A126T2R1)
  1-(5-phospho-beta-D-ribosyl)-5-[(5-phospho-beta-D-ribosylamino)methylideneamino]imidazole-4-carboxamide = 5-[(5-phospho-1-deoxy-D-ribulos-1-ylimino)methylamino]-1-(5-phospho-beta-D-ribosyl)imidazole-4-carboxamide [RHEA:15469]
Step 5 of 9: imidazole glycerol-phosphate synthase (EC 4.3.2.10). Genes: hisF (JT25_007600, A0A126T2N9)
  5-[(5-phospho-1-deoxy-D-ribulos-1-ylimino)methylamino]-1-(5-phospho-beta-D-ribosyl)imidazole-4-carboxamide + L-glutamine = D-erythro-1-(imidazol-4-yl)glycerol 3-phosphate + 5-amino-1-(5-phospho-beta-D-ribosyl)imidazole-4-carboxamide + L-glutamate + H(+) [RHEA:24793]
Step 5 of 9: imidazole glycerol-phosphate synthase (EC 4.3.2.10); glutaminase (EC 3.5.1.2). Genes: hisH (JT25_007610, A0A126T2N8)
  5-[(5-phospho-1-deoxy-D-ribulos-1-ylimino)methylamino]-1-(5-phospho-beta-D-ribosyl)imidazole-4-carboxamide + L-glutamine = D-erythro-1-(imidazol-4-yl)glycerol 3-phosphate + 5-amino-1-(5-phospho-beta-D-ribosyl)imidazole-4-carboxamide + L-glutamate + H(+) [RHEA:24793]
  L-glutamine + H2O = L-glutamate + NH4(+) [RHEA:15889]
Step 6 of 9: imidazoleglycerol-phosphate dehydratase (EC 4.2.1.19). Genes: hisB (JT25_007615, A0A126T2S3)
  D-erythro-1-(imidazol-4-yl)glycerol 3-phosphate = 3-(imidazol-4-yl)-2-oxopropyl phosphate + H2O [RHEA:11040]
Step 7 of 9: histidinol-phosphate transaminase (EC 2.6.1.9). Genes: hisC (JT25_007290, A0A126T2H5), hisC (JT25_021220, A0A140E6F0)
  L-histidinol phosphate + 2-oxoglutarate = 3-(imidazol-4-yl)-2-oxopropyl phosphate + L-glutamate [RHEA:23744]
Step 9 of 9: histidinol dehydrogenase (EC 1.1.1.23). Genes: hisD (JT25_007270, A0A126T3I7)
  L-histidinol + 2 NAD(+) + H2O = L-histidine + 2 NADH + 3 H(+) [RHEA:20641]

Not placed at a step:
Other members. Genes: hisZ (JT25_017100, A0A126T815)

Pathway: L-histidine biosynthesis (amino-acid biosynthesis) in Methylomonas denitrificans.
